Pathway: Tryptophan metabolism - Massilia sp. WG5
KEGG pathway masw00380
Organism: Massilia sp. WG5 (Prokaryotes > Bacteria > Betaproteobacteria > Massilia)
Derived from the reference map by orthology, which does not show that the pathway is active here.
Class: Metabolism > Amino acid metabolism

[Tryptophan metabolism, tryptophan => kynurenine => 2-aminomuconate (module M00038, partly present)]
(1) L-Tryptophan => L-Formylkynurenine. L-Tryptophan + Oxygen <=> L-Formylkynurenine (R00678, EC 1.13.11.11). Catalysed by tryptophan 2,3-dioxygenase: AM586_19310.
(2) L-Formylkynurenine => L-Kynurenine. L-Formylkynurenine + H2O <=> Formate + L-Kynurenine (R01959, EC 3.5.1.9). Catalysed by arylformamidase: AM586_19300.
(3) L-Kynurenine => 3-Hydroxy-L-kynurenine. Reaction R01960. No gene is listed for this step.
(4) 3-Hydroxy-L-kynurenine => 3-Hydroxyanthranilate. 3-Hydroxy-L-kynurenine + H2O <=> 3-Hydroxyanthranilate + L-Alanine (R02668, EC 3.7.1.3). Catalysed by kynureninase: AM586_19305.
(5) 3-Hydroxyanthranilate => 2-Amino-3-carboxymuconate semialdehyde. Reaction R02665. No gene is listed for this step.
(6) 2-Amino-3-carboxymuconate semialdehyde => 2-Aminomuconate semialdehyde. 2-Amino-3-carboxymuconate semialdehyde <=> 2-Aminomuconate semialdehyde + CO2 (R04323, EC 4.1.1.45). Catalysed by aminocarboxymuconate-semialdehyde decarboxylase: AM586_03080.
(7) 2-Aminomuconate semialdehyde => 2-Aminomuconate. Reaction R03889. No gene is listed for this step.

[Further reactions]
  3-Hydroxyanthranilate => Cinnavalininate. 2 3-Hydroxyanthranilate + 4 Oxygen <=> Cinnavalininate + 2 Superoxide + 2 Hydrogen peroxide + 2 H+ (R02670, EC 1.11.1.6). Catalysed by catalase: AM586_03990, AM586_04290, AM586_00225.
  Indole-3-acetaldehyde => Indole-3-acetate. Indole-3-acetaldehyde + NAD+ + H2O <=> Indole-3-acetate + NADH + H+ (R02678, EC 1.2.1.3). Catalysed by aldehyde dehydrogenase (NAD+): AM586_06095, AM586_11160, AM586_11325.
  (Indol-3-yl)acetamide => Indole-3-acetate. (Indol-3-yl)acetamide + H2O <=> Indole-3-acetate + Ammonia (R03096, EC 3.5.1.4). Catalysed by amidase: AM586_19115, AM586_09530.
  L-Formylkynurenine => Formylanthranilate. L-Formylkynurenine + H2O <=> Formylanthranilate + L-Alanine (R03936, EC 3.7.1.3). Catalysed by kynureninase: AM586_19305.
  Formylanthranilate => Anthranilate. Formylanthranilate + H2O <=> Formate + Anthranilate (R00988, EC 3.5.1.9). Catalysed by arylformamidase: AM586_19300.
  L-Kynurenine => Anthranilate. L-Kynurenine + H2O <=> Anthranilate + L-Alanine (R00987, EC 3.7.1.3). Catalysed by kynureninase: AM586_19305.
  2-Oxoadipate => Glutaryl-CoA. 2-Oxoadipate + CoA + NAD+ <=> Glutaryl-CoA + CO2 + NADH + H+ (R01933, EC 1.2.1.-). Catalysed by dihydrolipoyl dehydrogenase: AM586_20610, AM586_00350, AM586_15560, AM586_23090; 2-oxoglutarate dehydrogenase E2 component (dihydrolipoamide succinyltransferase): AM586_20620.
  Glutaryl-CoA => Crotonoyl-CoA. Glutaryl-CoA + Electron-transferring flavoprotein <=> Crotonoyl-CoA + Reduced electron-transferring flavoprotein + CO2 (R02488, EC 1.3.8.6). Catalysed by glutaryl-CoA dehydrogenase: AM586_25250, AM586_00680.
  Crotonoyl-CoA => (S)-3-Hydroxybutanoyl-CoA. (S)-3-Hydroxybutanoyl-CoA <=> Crotonoyl-CoA + H2O (R03026, EC 4.2.1.17). Catalysed by enoyl-CoA hydratase: AM586_13350.
  Acetoacetyl-CoA => Acetyl-CoA. 2 Acetyl-CoA <=> CoA + Acetoacetyl-CoA (R00238, EC 2.3.1.9). Catalysed by acetyl-CoA C-acetyltransferase: AM586_01540, AM586_00610.
  5-Hydroxy-N-formylkynurenine => 5-Hydroxykynurenine. 5-Hydroxy-N-formylkynurenine + H2O <=> 5-Hydroxykynurenine + Formate (R04911, EC 3.5.1.9). Catalysed by arylformamidase: AM586_19300.
  5-Hydroxyindoleacetaldehyde => 5-Hydroxyindoleacetate. 5-Hydroxyindoleacetaldehyde + NAD+ + H2O <=> 5-Hydroxyindoleacetate + H+ + NADH (R04903, EC 1.2.1.3). Catalysed by aldehyde dehydrogenase (NAD+): AM586_06095, AM586_11160, AM586_11325.
